# Nicotine addiction - Myotis brandtii (Brandt's bat)
KEGG pathway myb05033
Organism: Myotis brandtii (Brandt's bat) (Eukaryotes > Animals > Mammals > Chiroptera)
Derived from the reference map by orthology, which does not show that the pathway is active here.
Class: Human Diseases > Substance dependence

[Interactions and regulation (reference wiring, genes placed by orthology)]
  Acetylcholine activates CHRNA6.
  Nicotine binds CHRNA6.
  4-Aminobutanoate activates GABRA2 group (GABRA2, GABRA4, GABRA5, GABRA6, GABRA1, GABRA3, GABRB1, GABRB3, GABRB2, GABRG1, GABRG3, GABRG2, GABRD, GABRE, GABRQ, GABRP, GABRR1).
  Acetylcholine activates CHRNA4/CHRNB2.
  Nicotine binds CHRNA4/CHRNB2.
  Acetylcholine activates CHRNA7.
  Nicotine activates CHRNA7.
  L-Glutamate activates GRIN1 group (GRIN1, GRIN2A, GRIN2B, GRIN2C, GRIN2D, GRIN3A, GRIN3B) and GRIA1 group (GRIA1, GRIA2, GRIA3, GRIA4).

[Genes]
  CACNA1A (102257882): calcium voltage-gated channel subunit alpha1 A [K04344]
  CHRNA4 (102261570): nicotinic acetylcholine receptor alpha-4 [K04806]
  CHRNA6 (102241263): nicotinic acetylcholine receptor alpha-6 [K04808]
  CHRNA7 (102246452): neuronal acetylcholine receptor subunit alpha-7 [K04809]
  CHRNB2 (102252199): nicotinic acetylcholine receptor beta-2 [K04813]
  CACNA1B (102245786): calcium voltage-gated channel subunit alpha1 B [K04849]
  GABRA2 (102248968): gamma-aminobutyric acid type A receptor alpha2 subunit [K05175]
  GABRA4 (102250050): gamma-aminobutyric acid type A receptor alpha4 subunit [K05175]
  GABRA5 (102250245): gamma-aminobutyric acid type A receptor alpha5 subunit [K05175]
  GABRA6 (102258831): gamma-aminobutyric acid type A receptor alpha6 subunit [K05175]
  GABRA1 (102259128): gamma-aminobutyric acid type A receptor alpha1 subunit [K05175]
  GABRA3 (102261689): gamma-aminobutyric acid type A receptor alpha3 subunit [K05175]
  GABRB1 (102251049): gamma-aminobutyric acid type A receptor beta1 subunit [K05181]
  GABRB3 (102251333): gamma-aminobutyric acid type A receptor beta3 subunit [K05181]
  GABRB2 (102257937): gamma-aminobutyric acid type A receptor beta2 subunit [K05181]
  GABRD (102239099): gamma-aminobutyric acid type A receptor delta subunit [K05184]
  GABRE (102248010): gamma-aminobutyric acid type A receptor epsilon subunit [K05185]
  GABRG1 (102248669): gamma-aminobutyric acid type A receptor gamma1 subunit [K05186]
  GABRG3 (102251628): gamma-aminobutyric acid type A receptor gamma3 subunit [K05186]
  GABRG2 (102260014): gamma-aminobutyric acid type A receptor gamma2 subunit [K05186]
  GABRP (102261627): gamma-aminobutyric acid type A receptor pi subunit [K05189]
  GABRR1 (102251167): gamma-aminobutyric acid type A receptor rho1 subunit [K05190]
  GABRQ (102261206): gamma-aminobutyric acid type A receptor theta subunit [K05192]
  GRIA1 (102242763): glutamate ionotropic receptor AMPA type subunit 1 [K05197]
  GRIA2 (102247019): glutamate ionotropic receptor AMPA type subunit 2 [K05198]
  GRIA3 (102245142): glutamate ionotropic receptor AMPA type subunit 3 [K05199]
  GRIA4 (102254773): glutamate ionotropic receptor AMPA type subunit 4 [K05200]
  GRIN1 (102240692): glutamate ionotropic receptor NMDA type subunit 1 [K05208]
  GRIN2A (102245838): glutamate ionotropic receptor NMDA type subunit 2A [K05209]
  GRIN2B (102249136): glutamate ionotropic receptor NMDA type subunit 2B [K05210]
  GRIN2C (102264015): glutamate ionotropic receptor NMDA type subunit 2C [K05211]
  GRIN2D (102257658): glutamate ionotropic receptor NMDA type subunit 2D [K05212]
  GRIN3A (102257766): glutamate ionotropic receptor NMDA type subunit 3A [K05213]
  GRIN3B (102257196): glutamate ionotropic receptor NMDA type subunit 3B [K05214]
  SLC17A7 (102240489): solute carrier family 17 member 7 [K12302]
  SLC17A8 (102240999): solute carrier family 17 member 8 [K12302]
  SLC17A6 (102251226): solute carrier family 17 member 6 [K12302]
  SLC32A1 (102244823): solute carrier family 32 member 1 [K15015]
